# Cell cycle organisation > DNA replication > elongation > DNA polymerase epsilon complex

Organism: Elaeis guineensis
Source: MapMan bin assignment (PLAZA 5.0)

Cell cycle organisation > DNA replication > elongation > DNA polymerase epsilon complex > catalytic component POL2/POLE1 (2):
- p5.00_sc00910_p0001
- p5.00_sc00910_p0002

Cell cycle organisation > DNA replication > elongation > DNA polymerase epsilon complex > non-catalytic component Dpb2 (1):
p5.00_sc00066_p0023

Cell cycle organisation > DNA replication > elongation > DNA polymerase epsilon complex > non-catalytic component Dpb4 (2):
p5.00_sc00874_p0001, p5.00_sc00374_p0007

Identifier: 13.2.3.3
Parent bin: Cell cycle organisation > DNA replication > elongation
Child terms with annotated genes: Cell cycle organisation > DNA replication > elongation > DNA polymerase epsilon complex > catalytic component POL2/POLE1 (2); Cell cycle organisation > DNA replication > elongation > DNA polymerase epsilon complex > non-catalytic component Dpb2 (1); Cell cycle organisation > DNA replication > elongation > DNA polymerase epsilon complex > non-catalytic component Dpb4 (2)
